DNA damage response > DNA damage sensing and signalling > DNA damage checkpoint activation > 9-1-1 DNA damage sensor complex
Triticum dicoccoides, MapMan bin assignment (PLAZA 5.0)

Identifier: 14.1.3.2
Parent bin: DNA damage response > DNA damage sensing and signalling > DNA damage checkpoint activation
Child terms with annotated genes: DNA damage response > DNA damage sensing and signalling > DNA damage checkpoint activation > 9-1-1 DNA damage sensor complex > component RAD9 (1); DNA damage response > DNA damage sensing and signalling > DNA damage checkpoint activation > 9-1-1 DNA damage sensor complex > component RAD1-LIKE (4); DNA damage response > DNA damage sensing and signalling > DNA damage checkpoint activation > 9-1-1 DNA damage sensor complex > component HUS1 (2)

DNA damage response > DNA damage sensing and signalling > DNA damage checkpoint activation > 9-1-1 DNA damage sensor complex > component RAD9 (1):
- LOC119296135 (cell cycle checkpoint control protein RAD9B-like)

DNA damage response > DNA damage sensing and signalling > DNA damage checkpoint activation > 9-1-1 DNA damage sensor complex > component RAD1-LIKE (4):
TRIDC4AG062310, TRIDC7AG007500, TRIDC7AG007540, TRIDC4AG062340

DNA damage response > DNA damage sensing and signalling > DNA damage checkpoint activation > 9-1-1 DNA damage sensor complex > component HUS1 (2):
- LOC119359711 (uncharacterized LOC119359711)
- LOC119364928 (uncharacterized LOC119364928)
